Alpha-ribazole biosynthesis in Desulfobulbus oralis

Class: Nucleoside biosynthesis. Proteins placed by automatic annotation (unreviewed entries).

Sub-pathway: alpha-ribazole from 5,6-dimethylbenzimidazole
Step 1 of 2: nicotinate-nucleotide--dimethylbenzimidazole phosphoribosyltransferase (EC 2.4.2.21). Genes: cobT (CAY53_03530, A0A2L1GLZ5)
  5,6-dimethylbenzimidazole + nicotinate beta-D-ribonucleotide = alpha-ribazole 5'-phosphate + nicotinate + H(+) [RHEA:11196]
